One subsystem of EMBL GEMs Comamonas serinivorans DSM 26136, a genome-scale metabolic model of Comamonas serinivorans DSM 26136: 7 reactions and 12 genes.
The model file names no subsystems; reactions are grouped by the subsystem or pathway that their identifiers have in BiGG, VMH, KEGG or MetaCyc, so a group may be only a fragment of its pathway.

1. Glycerate kinase, EC 2.7.1.31
   ATP + (R)-Glycerate -> D-Glycerate 2-phosphate + ADP + H+  (cytosol)
   Genes: WP_087277114.1 or WP_087279516.1

2. Phosphoglycerate dehydrogenase, EC 1.1.1.95
   3-Phospho-D-glycerate + Nicotinamide adenine dinucleotide -> 3-Phosphohydroxypyruvate + H+ + Nicotinamide adenine dinucleotide - reduced  (cytosol)
   Genes: WP_087279299.1 or WP_087281676.1

3. Phosphoserine transaminase, EC 2.6.1.52
   3-Phosphohydroxypyruvate + L-Glutamate -> 2-Oxoglutarate + O-Phospho-L-serine  (cytosol)
   Genes: WP_087284863.1

4. Phosphoserine phosphatase (L-serine), EC 3.1.3.3
   H2O + O-Phospho-L-serine -> Phosphate + L-Serine  (cytosol)
   Genes: WP_087277650.1 or WP_087279486.1

5. Glycine hydroxymethyltransferase, reversible, EC 2.1.2.1
   L-Serine + 5,6,7,8-Tetrahydrofolate <-> Glycine + H2O + 5,10-Methylenetetrahydrofolate  (cytosol)
   Genes: WP_087281122.1

6. L-serine deaminase, EC 4.3.1.19
   L-Serine -> Ammonium + Pyruvate  (cytosol)
   Genes: WP_087277166.1 or WP_087282645.1 or WP_087283264.1

7. L-threonine dehydrogenase, EC 1.1.1.103
   Nicotinamide adenine dinucleotide + L-Threonine -> L-2-Amino-3-oxobutanoate + H+ + Nicotinamide adenine dinucleotide - reduced  (cytosol)
   Genes: WP_087283515.1

Genes: WP_087281122.1, WP_087277114.1, WP_087279516.1, WP_087279299.1, WP_087281676.1, WP_087284863.1, WP_087277650.1, WP_087279486.1, WP_087277166.1, WP_087282645.1, WP_087283264.1, WP_087283515.1

Subsystem: Glycine and Serine Metabolism